Glutathione metabolism - Arthrobacter oryzae
KEGG pathway aod00480
Organism: Arthrobacter oryzae (Prokaryotes > Bacteria > Actinomycetota > Arthrobacter)
The steps and any description are KEGG's general ones. This genome's genes are matched to them by orthology.
Class: Metabolism > Metabolism of other amino acids

## Reactions
L-Glutamate => gamma-L-Glutamyl-L-cysteine. ATP + L-Glutamate + L-Cysteine <=> ADP + Orthophosphate + gamma-L-Glutamyl-L-cysteine (R00894, EC 6.3.2.2). Catalysed by glutamate---cysteine ligase / carboxylate-amine ligase: Q8Z05_01315, Q8Z05_06375.
5-Oxoproline => L-Glutamate. ATP + 5-Oxoproline + 2 H2O <=> ADP + Orthophosphate + L-Glutamate (R00251, EC 3.5.2.9). Catalysed by 5-oxoprolinase (ATP-hydrolysing) subunit A: Q8Z05_08525, Q8Z05_09650.
Glutathione => Glutathione disulfide. Hydrogen peroxide + 2 Glutathione <=> Glutathione disulfide + 2 H2O (R00274, EC 1.11.1.9). Catalysed by glutathione peroxidase: Q8Z05_10800.
Glutathione => Cys-Gly + L-Glutamate. Glutathione + H2O <=> Cys-Gly + L-Glutamate (R00494, EC 3.4.19.13). Catalysed by gamma-glutamyltranspeptidase / glutathione hydrolase: Q8Z05_12460, ggt (Q8Z05_18025).
Cys-Gly => Glycine + L-Cysteine. Cys-Gly + H2O <=> L-Cysteine + Glycine (R00899, EC 3.4.11.1, 3.4.11.2). Catalysed by leucyl aminopeptidase: Q8Z05_15845; aminopeptidase N: pepN (Q8Z05_18595), pepN (Q8Z05_20195).
Glutathione + L-Amino acid => (5-L-Glutamyl)-L-amino acid + Cys-Gly. Glutathione + L-Amino acid <=> Cys-Gly + (5-L-Glutamyl)-L-amino acid (R01262, EC 2.3.2.2). Catalysed by gamma-glutamyltranspeptidase / glutathione hydrolase: Q8Z05_12460, ggt.
R-S-Glutathione => R-S-Cysteinylglycine + L-Glutamate. R-S-Glutathione + H2O <=> R-S-Cysteinylglycine + L-Glutamate (R03916, EC 2.3.2.2). Catalysed by gamma-glutamyltranspeptidase / glutathione hydrolase: Q8Z05_12460, ggt.
R-S-Cysteinylglycine => S-Substituted L-cysteine + Glycine. R-S-Cysteinylglycine + H2O <=> S-Substituted L-cysteine + Glycine (R04951, EC 3.4.11.1, 3.4.11.2). Catalysed by leucyl aminopeptidase: Q8Z05_15845; aminopeptidase N: pepN.
NADP+ => NADPH. Isocitrate + NADP+ <=> 2-Oxoglutarate + CO2 + NADPH + H+ (R00267, EC 1.1.1.42). Catalysed by isocitrate dehydrogenase: Q8Z05_13320.
NADP+ => NADPH. 6-Phospho-D-gluconate + NADP+ <=> D-Ribulose 5-phosphate + CO2 + NADPH + H+ (R01528, EC 1.1.1.44). Catalysed by 6-phosphogluconate dehydrogenase: gnd (Q8Z05_07925), gndA (Q8Z05_20405).
NADP+ => NADPH. beta-D-Glucose 6-phosphate + NADP+ <=> D-Glucono-1,5-lactone 6-phosphate + NADPH + H+ (R02736, EC 1.1.1.363, 1.1.1.49). Catalysed by glucose-6-phosphate 1-dehydrogenase: zwf (Q8Z05_18430), Q8Z05_20615.
